MapMan bin: External stimuli response > light
Species: Oryza sativa ssp. japonica
Database: MapMan bin assignment (PLAZA 5.0)
Identifier: 26.1
Parent bin: External stimuli response
Child terms with annotated genes: External stimuli response > light > red/far red light (13); External stimuli response > light > UV-A/blue light (33); External stimuli response > light > UV-B light (5)

External stimuli response > light > red/far red light (13):
LOC4327916, LOC4330868, LOC4332397, LOC4332623, LOC4333930, LOC4334135, LOC4334324, LOC4337752, LOC4339663, LOC4341715, LOC4342423, LOC4352761, LOC9272149

External stimuli response > light > UV-A/blue light (33):
- LOC107276305 (protein PHYTOCHROME KINASE SUBSTRATE 2)
- LOC4324327 (transcription factor bHLH77)
- LOC4325329 (protein GIGANTEA-like)
- LOC4325659 (protein TWIN LOV 1)
- LOC4328313 (putative adagio-like protein 2)
- LOC4329552 (uncharacterized LOC4329552)
- LOC4329738 (cryptochrome-1)
- LOC4330462 (basic helix-loop-helix protein 79-like)
- LOC4331799 (protein BIG GRAIN 1-like)
- LOC4333984 (transcription factor bHLH74)
- LOC4334471 (transcription factor BHLH089-like)
- LOC4335426 (phototropin-2-like)
- LOC4335553 (transcription factor BHLH089-like)
- LOC4335778 (uncharacterized LOC4335778)
- LOC4336008 (cryptochrome-1)
- LOC4337537 (basic helix-loop-helix protein 80)
- LOC4340749 (transcription factor bHLH49)
- LOC4341525 (transcription factor bHLH48)
- LOC4341749 (cryptochrome DASH, chloroplastic/mitochondrial-like)
- LOC4341923 (adagio-like protein 1)
- LOC4342637 (transcription factor BHLH094-like)
- LOC4346087 (transcription factor BHLH094-like)
- LOC4346166 (transcription factor bHLH137)
- LOC4347355 (transcription factor bHLH49)
- LOC4347486 (transcription factor BHLH089-like)
- LOC4347540 (transcription factor bHLH137)
- LOC4349531 (phototropin-1B-like)
- LOC4350698 (adagio-like protein 3)
- LOC4351240 (phototropin-1A-like)
- LOC9267087 (transcription factor bHLH74)
- LOC9270575 (cryptochrome-1)
- LOC9270770 (transcription factor BHLH089-like)
- OsaBG4

External stimuli response > light > UV-B light (5):
- LOC4328662 (transcription factor HY5)
- LOC9268301 (transcription factor HY5)
- LOC4335903 (ultraviolet-B receptor UVR8)
- LOC4327123 (transcription factor HY5)
- LOC4329648 (ultraviolet-B receptor UVR8)
